Organism: Flagellimonas aquimarina. Proteins placed by automatic annotation (unreviewed entries).

Sub-pathway: UMP from uridine
Step 1 of 1: uridine/cytidine kinase (EC 2.7.1.48). Genes: DKG77_08870 (A0A316KZX0)
  cytidine + ATP = CMP + ADP + H(+) [RHEA:24674]
  uridine + ATP = UMP + ADP + H(+) [RHEA:16825]

Pathway: UMP biosynthesis via salvage pathway (pyrimidine metabolism) in Flagellimonas aquimarina.
